MapMan bin: Phytohormone action > ethylene > perception and signal transduction > receptor protein (ETR/ERS)
Species: Ananas comosus
Database: MapMan bin assignment (PLAZA 5.0)
Identifier: 11.5.2.1
Parent bin: Phytohormone action > ethylene > perception and signal transduction

Genes assigned to this bin (5):
- Aco002499
- Aco010603
- LOC109707541 (ethylene receptor 2-like)
- LOC109720050 (probable ethylene response sensor 1)
- LOC109728187 (probable ethylene response sensor 1)
